Pyrimidine metabolism - Pandoraea norimbergensis
KEGG pathway pnr00240
Organism: Pandoraea norimbergensis (Prokaryotes > Bacteria > Betaproteobacteria > Pandoraea)
Derived from the reference map by orthology, which does not show that the pathway is active here.
Class: Metabolism > Nucleotide metabolism

[Pyrimidine deoxyribonucleotide biosynthesis, UDP => dTTP (module M00938, complete in this genome)]
1. UDP => dUDP. dUDP + Thioredoxin disulfide + H2O <=> Thioredoxin + UDP (R02018, EC 1.17.4.1). Catalysed by ribonucleoside-diphosphate reductase alpha chain: AT302_05075; ribonucleoside-diphosphate reductase beta chain: AT302_05065.
2. dUDP <=> dUTP. ATP + dUDP <=> ADP + dUTP (R02331, EC 2.7.4.6). Catalysed by nucleoside-diphosphate kinase: AT302_23995.
3. dUTP => dUMP. dUTP + H2O <=> dUMP + Diphosphate (R02100, EC 3.6.1.23). Catalysed by dUTP diphosphatase: AT302_02735.
4. dUMP => dTMP. dUMP + 5,10-Methylenetetrahydrofolate <=> Dihydrofolate + dTMP (R02101, EC 2.1.1.45). Catalysed by thymidylate synthase: AT302_25230.
5. dTMP => dTDP. ATP + dTMP <=> ADP + dTDP (R02094, EC 2.7.4.9). Catalysed by dTMP kinase: AT302_18440.
6. dTDP <=> dTTP. ATP + dTDP <=> ADP + dTTP (R02093, EC 2.7.4.6). Catalysed by nucleoside-diphosphate kinase: AT302_23995.

[Pyrimidine ribonucleotide biosynthesis, UMP => UDP/UTP,CDP/CTP (module M00052, complete in this genome)]
1. UMP <=> UDP. ATP + UMP <=> ADP + UDP (R00158, EC 2.7.4.22). Catalysed by uridylate kinase: AT302_22310.
2. UDP <=> UTP. ATP + UDP <=> ADP + UTP (R00156, EC 2.7.4.6). Catalysed by nucleoside-diphosphate kinase: AT302_23995.
3. UTP => CTP. ATP + UTP + Ammonia <=> ADP + Orthophosphate + CTP (R00571, EC 6.3.4.2). Catalysed by CTP synthase: AT302_24815. Alternatively: ATP + UTP + L-Glutamine + H2O <=> ADP + Orthophosphate + CTP + L-Glutamate (R00573, EC 6.3.4.2). Catalysed by CTP synthase: AT302_24815.
4. CTP <=> CDP. ATP + CDP <=> ADP + CTP (R00570, EC 2.7.4.6). Catalysed by nucleoside-diphosphate kinase: AT302_23995.

[Deoxyribonucleotide biosynthesis, ADP/GDP/CDP/UDP => dATP/dGTP/dCTP/dUTP (module M00053, complete in this genome)]
1. ADP => dADP. dADP + Thioredoxin disulfide + H2O <=> Thioredoxin + ADP (R02017, EC 1.17.4.1). Catalysed by ribonucleoside-diphosphate reductase alpha chain: AT302_05075; ribonucleoside-diphosphate reductase beta chain: AT302_05065.
2. dADP => dATP. ATP + dADP <=> ADP + dATP (R01137, EC 2.7.4.6). Catalysed by nucleoside-diphosphate kinase: AT302_23995.
3. New starting compound: GDP => dGDP. dGDP + Thioredoxin disulfide + H2O <=> GDP + Thioredoxin (R02019, EC 1.17.4.1). Catalysed by ribonucleoside-diphosphate reductase alpha chain: AT302_05075; ribonucleoside-diphosphate reductase beta chain: AT302_05065.
4. dGDP => dGTP. ATP + dGDP <=> ADP + dGTP (R01857, EC 2.7.4.6). Catalysed by nucleoside-diphosphate kinase: AT302_23995.
5. New starting compound: CDP => dCDP. dCDP + Thioredoxin disulfide + H2O <=> Thioredoxin + CDP (R02024, EC 1.17.4.1). Catalysed by ribonucleoside-diphosphate reductase alpha chain: AT302_05075; ribonucleoside-diphosphate reductase beta chain: AT302_05065.
6. dCDP <=> dCTP. ATP + dCDP <=> ADP + dCTP (R02326, EC 2.7.4.6). Catalysed by nucleoside-diphosphate kinase: AT302_23995.
7. New starting compound: UDP => dUDP. Reaction R02018 (AT302_05075, AT302_05065), as in step 1 of module M00938.
8. dUDP <=> dUTP. Reaction R02331 (AT302_23995), as in step 2 of module M00938.

[De novo pyrimidine biosynthesis, glutamine (+ PRPP) => UMP (module M00051, partly present)]
1. L-Glutamine => Carbamoyl phosphate. 2 ATP + L-Glutamine + HCO3- + H2O <=> 2 ADP + Orthophosphate + L-Glutamate + Carbamoyl phosphate (R00575, EC 6.3.5.5). Catalysed by carbamoyl-phosphate synthase large subunit: AT302_15665; carbamoyl-phosphate synthase small subunit: AT302_15655.
2. Carbamoyl phosphate => N-Carbamoyl-L-aspartate. Carbamoyl phosphate + L-Aspartate <=> Orthophosphate + N-Carbamoyl-L-aspartate (R01397, EC 2.1.3.2). Catalysed by aspartate carbamoyltransferase catalytic subunit: AT302_15160, AT302_04475.
3. N-Carbamoyl-L-aspartate <=> (S)-Dihydroorotate. (S)-Dihydroorotate + H2O <=> N-Carbamoyl-L-aspartate (R01993, EC 3.5.2.3). Catalysed by dihydroorotase: AT302_12780, AT302_04470.
4. (S)-Dihydroorotate <=> Orotate. (S)-Dihydroorotate + Quinone <=> Orotate + Hydroquinone (R01868, EC 1.3.5.2). Catalysed by dihydroorotate dehydrogenase: AT302_23805. Alternatively: (S)-Dihydroorotate + NAD+ <=> Orotate + H+ + NADH (R01869, EC 1.3.1.14). Catalysed by dihydroorotate dehydrogenase electron transfer subunit: AT302_25475; dihydroorotate dehydrogenase (NAD+) catalytic subunit: AT302_25480.
5. Orotate + 5-Phospho-alpha-D-ribose 1-diphosphate <=> Orotidine 5'-phosphate. Orotidine 5'-phosphate + Diphosphate <=> Orotate + 5-Phospho-alpha-D-ribose 1-diphosphate (R01870, EC 2.4.2.10). Catalysed by orotate phosphoribosyltransferase: AT302_06825.
6. Orotidine 5'-phosphate => UMP. Orotidine 5'-phosphate <=> UMP + CO2 (R00965, EC 4.1.1.23). Catalysed by orotidine-5'-phosphate decarboxylase: AT302_04960.

[Pyrimidine degradation, uracil => beta-alanine, thymine => 3-aminoisobutanoate (module M00046, partly present)]
1. Uracil <=> 5,6-Dihydrouracil. Reaction R00978 or R00977. No gene is listed for this step.
2. 5,6-Dihydrouracil <=> 3-Ureidopropionate. 5,6-Dihydrouracil + H2O <=> 3-Ureidopropionate (R02269, EC 3.5.2.2). Catalysed by dihydropyrimidinase: AT302_19825.
3. 3-Ureidopropionate => beta-Alanine. 3-Ureidopropionate + H2O <=> beta-Alanine + CO2 + Ammonia (R00905, EC 3.5.1.6). Catalysed by beta-ureidopropionase / N-carbamoyl-L-amino-acid hydrolase: AT302_08745, AT302_11475, AT302_25485, AT302_26985.
4. New starting compound: Thymine <=> (R)-5,6-Dihydrothymine. Reaction R01415 or R11026. No gene is listed for this step.
5. (R)-5,6-Dihydrothymine <=> (R)-3-Ureidoisobutyrate. (R)-5,6-Dihydrothymine + H2O <=> (R)-3-Ureidoisobutyrate (R03055, EC 3.5.2.2). Catalysed by dihydropyrimidinase: AT302_19825.
6. (R)-3-Ureidoisobutyrate => (R)-3-Amino-2-methylpropanoate. (R)-3-Ureidoisobutyrate + H2O <=> (R)-3-Amino-2-methylpropanoate + CO2 + Ammonia (R04666, EC 3.5.1.6). Catalysed by beta-ureidopropionase / N-carbamoyl-L-amino-acid hydrolase: AT302_08745, AT302_11475, AT302_25485, AT302_26985.

[Further reactions]
  Uracil => (Z)-3-Ureidoacrylate peracid. Uracil + Reduced FMN + Oxygen <=> (Z)-3-Ureidoacrylate peracid + FMN (R09936, EC 1.14.99.46). Catalysed by flavin reductase: AT302_00175.
  (Z)-3-Ureidoacrylate peracid => (Z)-3-Peroxyaminoacrylate. (Z)-3-Ureidoacrylate peracid + H2O <=> (Z)-3-Peroxyaminoacrylate + Carbamate (R09947, EC 3.5.1.110). Catalysed by ureidoacrylate peracid hydrolase: AT302_15915.
  3-Oxopropanoate => 3-Hydroxypropanoate. 3-Hydroxypropanoate + NADP+ <=> 3-Oxopropanoate + NADPH + H+ (R09289, EC 1.1.1.-). Catalysed by 3-hydroxypropanoate dehydrogenase: AT302_25005.
  Uracil => UMP. UMP + Diphosphate <=> Uracil + 5-Phospho-alpha-D-ribose 1-diphosphate (R00966, EC 2.4.2.9). Catalysed by uracil phosphoribosyltransferase: AT302_02200.
  UMP => Uridine. UMP + H2O <=> Uridine + Orthophosphate (R00963, EC 3.1.3.5). Catalysed by 5'-nucleotidase: AT302_12600; 5'/3'-nucleotidase: AT302_24030.
  Uridine <=> Uracil. Uridine + Orthophosphate <=> Uracil + alpha-D-Ribose 1-phosphate (R01876, EC 2.4.2.2). Catalysed by purine/pyrimidine-nucleoside phosphorylase: AT302_02925.
  dUMP => dUDP. ATP + dUMP <=> ADP + dUDP (R02098, EC 2.7.4.9). Catalysed by dTMP kinase: AT302_18440.
  dUMP => Deoxyuridine. dUMP + H2O <=> Deoxyuridine + Orthophosphate (R02102, EC 3.1.3.5). Catalysed by 5'-nucleotidase: AT302_12600; 5'/3'-nucleotidase: AT302_24030.
  Deoxyuridine <=> Uracil. Deoxyuridine + Orthophosphate <=> Uracil + 2-Deoxy-D-ribose 1-phosphate (R02484, EC 2.4.2.4). Catalysed by thymidine phosphorylase: AT302_20350.
  dTMP => Thymidine. dTMP + H2O <=> Thymidine + Orthophosphate (R01569, EC 3.1.3.5). Catalysed by 5'-nucleotidase: AT302_12600; 5'/3'-nucleotidase: AT302_24030.
  Thymidine <=> Thymine + 2-Deoxy-D-ribose 1-phosphate. Thymidine + Orthophosphate <=> Thymine + 2-Deoxy-D-ribose 1-phosphate (R01570, EC 2.4.2.2, 2.4.2.4). Catalysed by thymidine phosphorylase: AT302_20350; purine/pyrimidine-nucleoside phosphorylase: AT302_02925.
  dTTP => dTMP. dTTP + H2O <=> dTMP + Diphosphate (R11323, EC 3.6.1.-). Catalysed by nucleoside triphosphate pyrophosphatase: AT302_02275.
  Ureidoacrylate => Aminoacrylate + Carbamate. Ureidoacrylate + H2O <=> Aminoacrylate + Carbamate (R09980, EC 3.5.1.110). Catalysed by ureidoacrylate peracid hydrolase: AT302_15915.
  UTP => UMP. UTP + H2O <=> UMP + Diphosphate (R00662, EC 3.6.1.-). Catalysed by nucleoside triphosphate pyrophosphatase: AT302_02275.
  CTP => CMP. CTP + H2O <=> CMP + Diphosphate (R00515, EC 3.6.1.-). Catalysed by nucleoside triphosphate pyrophosphatase: AT302_02275.
  Cytosine => Uracil. Cytosine + H2O <=> Uracil + Ammonia (R00974, EC 3.5.4.1). Catalysed by cytosine/creatinine deaminase: AT302_19145.
  Cytosine <=> Cytidine. Cytidine + Orthophosphate <=> Cytosine + alpha-D-Ribose 1-phosphate (R02296, EC 2.4.2.2). Catalysed by purine/pyrimidine-nucleoside phosphorylase: AT302_02925.
  CMP => Cytidine. CMP + H2O <=> Cytidine + Orthophosphate (R00511, EC 3.1.3.5). Catalysed by 5'-nucleotidase: AT302_12600; 5'/3'-nucleotidase: AT302_24030.
  CMP <=> CDP. ATP + CMP <=> ADP + CDP (R00512, EC 2.7.4.25). Catalysed by CMP/dCMP kinase: AT302_00785.
  dCMP => Deoxycytidine. dCMP + H2O <=> Deoxycytidine + Orthophosphate (R01664, EC 3.1.3.5). Catalysed by 5'-nucleotidase: AT302_12600; 5'/3'-nucleotidase: AT302_24030.
  dCMP <=> dCDP. ATP + dCMP <=> ADP + dCDP (R01665, EC 2.7.4.25). Catalysed by CMP/dCMP kinase: AT302_00785.
  2'-Deoxy-5-hydroxymethylcytidine-5'-diphosphate => 2'-Deoxy-5-hydroxymethylcytidine-5'-triphosphate. 2'-Deoxy-5-hydroxymethylcytidine-5'-diphosphate + ATP <=> 2'-Deoxy-5-hydroxymethylcytidine-5'-triphosphate + ADP (R00139, EC 2.7.4.6). Catalysed by nucleoside-diphosphate kinase: AT302_23995.
  dCTP => dUTP. dCTP + H2O <=> dUTP + Ammonia (R02325, EC 3.5.4.13). Catalysed by dCTP deaminase: AT302_10650, AT302_00550.
  5-Methylcytosine => Thymine. 5-Methylcytosine + H2O <=> Thymine + Ammonia (R01411, EC 3.5.4.1). Catalysed by cytosine/creatinine deaminase: AT302_19145.
  3'-UMP => Uridine. 3'-UMP + H2O <=> Uridine + Orthophosphate (R01877, EC 3.1.3.6). Catalysed by 5'/3'-nucleotidase: AT302_24030.
  3'-CMP => Cytidine. 3'-CMP + H2O <=> Cytidine + Orthophosphate (R02370, EC 3.1.3.6). Catalysed by 5'/3'-nucleotidase: AT302_24030.

[Compounds on the reference map, across all species]
UDP; DNA; RNA; CMP; CTP; L-Glutamine; UTP; Urea; beta-Alanine; UMP; Uracil; CDP; 5-Phospho-alpha-D-ribose 1-diphosphate; Carbamoyl phosphate; Thymine; Thymidine; 3-Oxopropanoate; dCMP; Orotate; Uridine; (S)-Dihydroorotate; dTDP; dTMP; dUMP; Cytosine; Malonate; 5,6-Dihydrouracil; N-Carbamoyl-L-aspartate; dCTP; dTTP; dUTP; Cytidine; Deoxyuridine; 2-Deoxy-D-ribose 1-phosphate; dCDP; Barbiturate; Deoxycytidine; 3',5'-Cyclic CMP; 3-Hydroxypropanoate; Orotidine 5'-phosphate; Pseudouridine 5'-phosphate; (R)-3-Amino-2-methylpropanoate; dUDP; 3'-UMP; Carbamate; Pseudouridine; Methylmalonate; 2',3'-Cyclic CMP; 2',3'-Cyclic UMP; 5-Methylcytosine; 3-Ureidopropionate; 5-Hydroxymethyldeoxycytidylate; 5-Methylbarbiturate; 3'-CMP; P1,P4-Bis(5'-uridyl) tetraphosphate; 2'-Deoxy-5-hydroxymethylcytidine-5'-diphosphate; 2'-Deoxy-5-hydroxymethylcytidine-5'-triphosphate; 3-Oxo-3-ureidopropanoate; (Z)-3-Ureidoacrylate peracid; (Z)-3-Peroxyaminoacrylate; Aminoacrylate; Ureidoacrylate; 3-Oxo-3-ureidoisobutyrate; (R)-5,6-Dihydrothymine; (R)-3-Ureidoisobutyrate; 3',5'-Cyclic UMP

[Modules complete in this genome]
  Pyrimidine ribonucleotide biosynthesis, UMP => UDP/UTP,CDP/CTP (M00052)
  Deoxyribonucleotide biosynthesis, ADP/GDP/CDP/UDP => dATP/dGTP/dCTP/dUTP (M00053)
  Pyrimidine deoxyribonucleotide biosynthesis, UDP => dTTP (M00938)

[Related pathways]
  Pentose phosphate pathway; Arginine biosynthesis; Alanine, aspartate and glutamate metabolism; Valine, leucine and isoleucine degradation; beta-Alanine metabolism
